XMP biosynthesis via de novo pathway in Palleronia sediminis

Class: Purine metabolism. Proteins placed by automatic annotation (unreviewed entries).

Sub-pathway: XMP from IMP
Step 1 of 1: IMP dehydrogenase (EC 1.1.1.205). Genes: guaB (E2L08_03360, A0A4R6AIB9)
  IMP + NAD(+) + H2O = XMP + NADH + H(+) [RHEA:11708]
